Riboflavin metabolism - Metapseudomonas resinovorans
KEGG pathway pre00740
Organism: Metapseudomonas resinovorans (Prokaryotes > Bacteria > other Gammaproteobacteria > Metapseudomonas)
Projected from a reference pathway through KEGG orthologs, so not all of it need apply to this organism.
Class: Metabolism > Metabolism of cofactors and vitamins

Riboflavin biosynthesis, plants and bacteria, GTP => riboflavin/FMN/FAD (module M00125, complete in this genome):
(1) GTP => 2,5-Diamino-6-(5-phospho-D-ribosylamino)pyrimidin-4(3H)-one. GTP + 4 H2O <=> Formate + 2,5-Diamino-6-(5-phospho-D-ribosylamino)pyrimidin-4(3H)-one + 2 Orthophosphate (R00425, EC 3.5.4.25). Catalysed by GTP cyclohydrolase II: ribA (PCA10_06830); 3,4-dihydroxy 2-butanone 4-phosphate synthase / GTP cyclohydrolase II: ribBA (PCA10_06760), ribBA (PCA10_12270), ribBA (PCA10_14110).
(2) 2,5-Diamino-6-(5-phospho-D-ribosylamino)pyrimidin-4(3H)-one => 5-Amino-6-(5'-phosphoribosylamino)uracil. 2,5-Diamino-6-(5-phospho-D-ribosylamino)pyrimidin-4(3H)-one + H2O <=> 5-Amino-6-(5'-phosphoribosylamino)uracil + Ammonia (R03459, EC 3.5.4.26). Catalysed by diaminohydroxyphosphoribosylaminopyrimidine deaminase / 5-amino-6-(5-phosphoribosylamino)uracil reductase: ribD (PCA10_06730).
(3) 5-Amino-6-(5'-phosphoribosylamino)uracil => 5-Amino-6-(5'-phospho-D-ribitylamino)uracil. 5-Amino-6-(5'-phospho-D-ribitylamino)uracil + NADP+ <=> 5-Amino-6-(5'-phosphoribosylamino)uracil + NADPH + H+ (R03458, EC 1.1.1.193). Catalysed by diaminohydroxyphosphoribosylaminopyrimidine deaminase / 5-amino-6-(5-phosphoribosylamino)uracil reductase: ribD.
(4) 5-Amino-6-(5'-phospho-D-ribitylamino)uracil => 5-Amino-6-(1-D-ribitylamino)uracil. 5-Amino-6-(5'-phospho-D-ribitylamino)uracil + H2O <=> 5-Amino-6-(1-D-ribitylamino)uracil + Orthophosphate (R07280, EC 3.1.3.104). Catalysed by FMN hydrolase / 5-amino-6-(5-phospho-D-ribitylamino)uracil phosphatase: PCA10_54920.
(5) New starting compound: D-Ribulose 5-phosphate => L-3,4-Dihydroxybutan-2-one 4-phosphate. D-Ribulose 5-phosphate <=> L-3,4-Dihydroxybutan-2-one 4-phosphate + Formate (R07281, EC 4.1.99.12). Catalysed by 3,4-dihydroxy 2-butanone 4-phosphate synthase / GTP cyclohydrolase II: ribBA.
(6) 5-Amino-6-(1-D-ribitylamino)uracil + L-3,4-Dihydroxybutan-2-one 4-phosphate => 6,7-Dimethyl-8-(D-ribityl)lumazine. 5-Amino-6-(1-D-ribitylamino)uracil + L-3,4-Dihydroxybutan-2-one 4-phosphate <=> 6,7-Dimethyl-8-(D-ribityl)lumazine + 2 H2O + Orthophosphate (R04457, EC 2.5.1.78). Catalysed by 6,7-dimethyl-8-ribityllumazine synthase: ribH (PCA10_06770).
(7) 6,7-Dimethyl-8-(D-ribityl)lumazine => Riboflavin. 2 6,7-Dimethyl-8-(D-ribityl)lumazine <=> Riboflavin + 5-Amino-6-(1-D-ribitylamino)uracil (R00066, EC 2.5.1.9). Catalysed by riboflavin synthase: ribE (PCA10_06750).
(8) Riboflavin => FMN. ATP + Riboflavin <=> ADP + FMN (R00549, EC 2.7.1.26). Catalysed by riboflavin kinase / FMN adenylyltransferase: ribF (PCA10_09290).
(9) FMN => FAD. ATP + FMN <=> Diphosphate + FAD (R00161, EC 2.7.7.2). Catalysed by riboflavin kinase / FMN adenylyltransferase: ribF.

Further reactions:
* FMN => Riboflavin. FMN + H2O <=> Riboflavin + Orthophosphate (R00548, EC 3.1.3.102, 3.1.3.2). Catalysed by acid phosphatase (class A): PCA10_38050; FMN hydrolase / 5-amino-6-(5-phospho-D-ribitylamino)uracil phosphatase: PCA10_54920.
* FMN => Reduced FMN. Reduced FMN + NAD+ <=> FMN + NADH + H+ (R05705, EC 1.5.1.36). Catalysed by flavin-dependent trigonelline monooxygenase, reductase component: PCA10_27140; 4-hydroxyphenylacetate 3-hydroxylase, reductase component: PCA10_16280.
* Reduced FMN => Dimethylbenzimidazole. Reduced FMN + Oxygen <=> Dimethylbenzimidazole + D-Erythrose 4-phosphate + H2O (R09083, EC 1.13.11.79). Catalysed by 5,6-dimethylbenzimidazole synthase: PCA10_18230.
* Dimethylallyl phosphate + Reduced FMN => Prenylated FMNH2. Dimethylallyl phosphate + Reduced FMN <=> Prenylated FMNH2 + Orthophosphate (R11225, EC 2.5.1.129). Catalysed by flavin prenyltransferase: PCA10_07820.
* FMN => Reduced FMN. Reduced FMN + NADP+ <=> FMN + NADPH + H+ (R05706, EC 1.5.1.38). Catalysed by FMN reductase: msuE (PCA10_30110), msuE (PCA10_40600).
* Riboflavin => Reduced riboflavin. Reduced riboflavin + NAD+ <=> Riboflavin + NADH + H+ (R09750, EC 1.5.1.36). Catalysed by 4-hydroxyphenylacetate 3-hydroxylase, reductase component: PCA10_16280.
* FAD => FADH2. FADH2 + NAD+ <=> FAD + NADH + H+ (R09748, EC 1.5.1.36). Catalysed by flavin-dependent trigonelline monooxygenase, reductase component: PCA10_27140; 4-hydroxyphenylacetate 3-hydroxylase, reductase component: PCA10_16280.
* Dimethylallyl diphosphate => Dimethylallyl phosphate. Dimethylallyl diphosphate + H2O <=> Dimethylallyl phosphate + Orthophosphate (R12896, EC 3.6.1.-). Catalysed by ADP-ribose diphosphatase: nudF (PCA10_52080).

Compounds on the reference map, across all species:
FAD; GTP; FMN; D-Ribulose 5-phosphate; Dimethylallyl diphosphate; Riboflavin; Ribitol; Reduced riboflavin; 5-Amino-6-(5'-phosphoribosylamino)uracil; 2,5-Diamino-6-(5-phospho-D-ribosylamino)pyrimidin-4(3H)-one; FADH2; Prenol; Lumichrome; Reduced FMN; Dimethylbenzimidazole; 6,7-Dimethyl-8-(D-ribityl)lumazine; 5-Amino-6-(5'-phospho-D-ribitylamino)uracil; 5-Amino-6-(1-D-ribitylamino)uracil; 7-Hydroxy-6-methyl-8-ribityllumazine; L-3,4-Dihydroxybutan-2-one 4-phosphate; 2-Amino-5-formylamino-6-(5-phospho-D-ribosylamino)pyrimidin-4(3H)-one; 2,5-Diamino-6-(5-phospho-D-ribitylamino)pyrimidin-4(3H)-one; Dimethylallyl phosphate; Prenylated FMNH2

Modules complete in this genome:
* Riboflavin biosynthesis, plants and bacteria, GTP => riboflavin/FMN/FAD (M00125)

Related pathways:
* Pentose phosphate pathway; Pentose and glucuronate interconversions; Purine metabolism; Porphyrin metabolism; Terpenoid backbone biosynthesis
